Potri.017G112000 targets (part 2 of 2)
Populus trichocarpa, PlantRegMap

Method: promoter scan with the factor's binding motif, no further support

Genes with the motif in their promoter, continued:
Potri.008G074500, Potri.008G077100, Potri.008G078300, Potri.008G081700, Potri.008G085100, Potri.008G088400, Potri.008G088600, Potri.008G090200, Potri.008G092000, Potri.008G097000, Potri.008G098800, Potri.008G100800, Potri.008G101100, Potri.008G101500, Potri.008G103200, Potri.008G105900, Potri.008G112600, Potri.008G112700, Potri.008G114200, Potri.008G114800, Potri.008G121400, Potri.008G123000, Potri.008G126500, Potri.008G129300, Potri.008G133900,
Potri.008G134800, Potri.008G136800, Potri.008G137100, Potri.008G140900, Potri.008G143800, Potri.008G151100, Potri.008G151400, Potri.008G151700, Potri.008G155300, Potri.008G156600, Potri.008G159500, Potri.008G160600, Potri.008G165400, Potri.008G166400, Potri.008G167200, Potri.008G171200, Potri.008G172000, Potri.008G172500, Potri.008G173900, Potri.008G174200, Potri.008G174300, Potri.008G175400, Potri.008G177700, Potri.008G182200, Potri.008G185400,
Potri.008G187900, Potri.008G189300, Potri.008G195600, Potri.008G197400, Potri.008G198000, Potri.008G198600, Potri.008G199200, Potri.008G200600, Potri.008G200700, Potri.008G204500, Potri.008G209000, Potri.008G223100, Potri.008G224200, Potri.008G224300, Potri.008G224500, Potri.009G001400, Potri.009G003000, Potri.009G006200, Potri.009G006500, Potri.009G013300, Potri.009G013700, Potri.009G018700, Potri.009G019300, Potri.009G020400, Potri.009G021500,
Potri.009G022400, Potri.009G023400, Potri.009G023700, Potri.009G026200, Potri.009G030300, Potri.009G033300, Potri.009G034400, Potri.009G035200, Potri.009G035400, Potri.009G036300, Potri.009G037700, Potri.009G044100, Potri.009G044400, Potri.009G045000, Potri.009G051700, Potri.009G054900, Potri.009G055700, Potri.009G059900, Potri.009G062000, Potri.009G062700, Potri.009G064300, Potri.009G065700, Potri.009G068400, Potri.009G070300, Potri.009G072600,
Potri.009G079000, Potri.009G079600, Potri.009G079800, Potri.009G081400, Potri.009G088700, Potri.009G089300, Potri.009G095800, Potri.009G098100, Potri.009G099800, Potri.009G100700, Potri.009G101400, Potri.009G102100, Potri.009G110000, Potri.009G112600, Potri.009G112700, Potri.009G121300, Potri.009G122200, Potri.009G124900, Potri.009G127600, Potri.009G129000, Potri.009G129300, Potri.009G129600, Potri.009G129700, Potri.009G130100, Potri.009G131800,
Potri.009G133200, Potri.009G135200, Potri.009G140700, Potri.009G142300, Potri.009G143000, Potri.009G143400, Potri.009G144000, Potri.009G147200, Potri.009G147400, Potri.009G147900, Potri.009G148400, Potri.009G155000, Potri.009G160100, Potri.009G165100, Potri.009G168500, Potri.009G170100, Potri.010G001100, Potri.010G010600, Potri.010G013200, Potri.010G015700, Potri.010G016600, Potri.010G017600, Potri.010G020300, Potri.010G020900, Potri.010G021100,
Potri.010G026400, Potri.010G027500, Potri.010G032700, Potri.010G034100, Potri.010G034800, Potri.010G036600, Potri.010G038000, Potri.010G042300, Potri.010G044400, Potri.010G048200, Potri.010G050900, Potri.010G051400, Potri.010G051700, Potri.010G055400, Potri.010G059900, Potri.010G060700, Potri.010G064400, Potri.010G064500, Potri.010G066400, Potri.010G066900, Potri.010G068200, Potri.010G072700, Potri.010G073300, Potri.010G078700, Potri.010G079300,
Potri.010G081400, Potri.010G082000, Potri.010G082700, Potri.010G082800, Potri.010G084500, Potri.010G087700, Potri.010G087900, Potri.010G089300, Potri.010G089800, Potri.010G089900, Potri.010G092200, Potri.010G094100, Potri.010G099400, Potri.010G099500, Potri.010G103800, Potri.010G104000, Potri.010G108200, Potri.010G109300, Potri.010G110000, Potri.010G110600, Potri.010G112800, Potri.010G116900, Potri.010G117000, Potri.010G119400, Potri.010G119900,
Potri.010G120700, Potri.010G126700, Potri.010G127000, Potri.010G129300, Potri.010G131800, Potri.010G134700, Potri.010G138000, Potri.010G140000, Potri.010G140600, Potri.010G144900, Potri.010G146600, Potri.010G146900, Potri.010G147800, Potri.010G150500, Potri.010G150600, Potri.010G150800, Potri.010G150900, Potri.010G152800, Potri.010G154700, Potri.010G158700, Potri.010G158900, Potri.010G160800, Potri.010G166100, Potri.010G168300, Potri.010G168500,
Potri.010G169000, Potri.010G169200, Potri.010G172900, Potri.010G176100, Potri.010G181300, Potri.010G187700, Potri.010G189800, Potri.010G191500, Potri.010G193100, Potri.010G195000, Potri.010G195700, Potri.010G198700, Potri.010G204000, Potri.010G204600, Potri.010G206600, Potri.010G208000, Potri.010G211000, Potri.010G213800, Potri.010G214500, Potri.010G215000, Potri.010G215500, Potri.010G217300, Potri.010G217400, Potri.010G220100, Potri.010G220400,
Potri.010G221400, Potri.010G221500, Potri.010G221900, Potri.010G222800, Potri.010G223300, Potri.010G224100, Potri.010G225200, Potri.010G228900, Potri.010G229000, Potri.010G230100, Potri.010G231200, Potri.010G232100, Potri.010G234300, Potri.010G234400, Potri.010G236500, Potri.010G237400, Potri.010G237500, Potri.010G237700, Potri.010G243600, Potri.011G004900, Potri.011G006100, Potri.011G007700, Potri.011G008900, Potri.011G009500, Potri.011G011400,
Potri.011G011900, Potri.011G015900, Potri.011G016000, Potri.011G017200, Potri.011G022300, Potri.011G026100, Potri.011G034000, Potri.011G043300, Potri.011G043400, Potri.011G046500, Potri.011G046700, Potri.011G047900, Potri.011G053300, Potri.011G056800, Potri.011G057000, Potri.011G057400, Potri.011G057700, Potri.011G060800, Potri.011G062400, Potri.011G065600, Potri.011G066000, Potri.011G069900, Potri.011G072400, Potri.011G073800, Potri.011G078400,
Potri.011G079000, Potri.011G083900, Potri.011G084100, Potri.011G084300, Potri.011G084700, Potri.011G087400, Potri.011G089800, Potri.011G092500, Potri.011G105200, Potri.011G109500, Potri.011G111600, Potri.011G115000, Potri.011G118900, Potri.011G122400, Potri.011G122900, Potri.011G124000, Potri.011G130100, Potri.011G130400, Potri.011G138700, Potri.011G142000, Potri.011G152000, Potri.011G152200, Potri.011G153200, Potri.011G154000, Potri.011G154400,
Potri.011G157200, Potri.011G158300, Potri.012G000500, Potri.012G002500, Potri.012G013000, Potri.012G016900, Potri.012G017500, Potri.012G019800, Potri.012G020400, Potri.012G021400, Potri.012G024400, Potri.012G025200, Potri.012G025600, Potri.012G026500, Potri.012G028200, Potri.012G032200, Potri.012G032300, Potri.012G032900, Potri.012G035900, Potri.012G038700, Potri.012G039000, Potri.012G048800, Potri.012G051100, Potri.012G054900, Potri.012G055400,
Potri.012G057200, Potri.012G058100, Potri.012G058300, Potri.012G060400, Potri.012G065700, Potri.012G068100, Potri.012G071600, Potri.012G076200, Potri.012G078900, Potri.012G081400, Potri.012G083300, Potri.012G084000, Potri.012G094000, Potri.012G094400, Potri.012G095700, Potri.012G099700, Potri.012G105000, Potri.012G108600, Potri.012G113000, Potri.012G114000, Potri.012G116100, Potri.012G118600, Potri.012G119100, Potri.012G120000, Potri.012G134200,
Potri.012G141700, Potri.012G145800, Potri.013G001400, Potri.013G002600, Potri.013G004100, Potri.013G006700, Potri.013G009700, Potri.013G010000, Potri.013G011000, Potri.013G011700, Potri.013G012500, Potri.013G013600, Potri.013G018400, Potri.013G018600, Potri.013G025200, Potri.013G027500, Potri.013G027700, Potri.013G028800, Potri.013G030400, Potri.013G031800, Potri.013G034900, Potri.013G036100, Potri.013G037200, Potri.013G048400, Potri.013G054200,
Potri.013G058700, Potri.013G059300, Potri.013G070600, Potri.013G077200, Potri.013G079600, Potri.013G088300, Potri.013G088500, Potri.013G091800, Potri.013G092000, Potri.013G095200, Potri.013G098900, Potri.013G100600, Potri.013G110400, Potri.013G111500, Potri.013G113700, Potri.013G117100, Potri.013G131100, Potri.013G132400, Potri.013G135600, Potri.013G151900, Potri.013G157900, Potri.013G159000, Potri.013G161200, Potri.013G161500, Potri.014G003100,
Potri.014G004100, Potri.014G005300, Potri.014G005600, Potri.014G005700, Potri.014G007600, Potri.014G007800, Potri.014G009400, Potri.014G009600, Potri.014G010600, Potri.014G011000, Potri.014G012000, Potri.014G013400, Potri.014G015700, Potri.014G017100, Potri.014G017800, Potri.014G018100, Potri.014G018800, Potri.014G022800, Potri.014G024200, Potri.014G027200, Potri.014G030500, Potri.014G037400, Potri.014G037600, Potri.014G037700, Potri.014G038900,
Potri.014G039100, Potri.014G044500, Potri.014G050200, Potri.014G050400, Potri.014G051900, Potri.014G053500, Potri.014G054300, Potri.014G056000, Potri.014G058400, Potri.014G058500, Potri.014G059700, Potri.014G061100, Potri.014G061400, Potri.014G061500, Potri.014G061800, Potri.014G062200, Potri.014G065600, Potri.014G065700, Potri.014G065900, Potri.014G070800, Potri.014G071000, Potri.014G072400, Potri.014G073000, Potri.014G073100, Potri.014G076600,
Potri.014G076800, Potri.014G077200, Potri.014G078500, Potri.014G079400, Potri.014G083300, Potri.014G084800, Potri.014G085600, Potri.014G085900, Potri.014G087400, Potri.014G088100, Potri.014G088700, Potri.014G094900, Potri.014G095000, Potri.014G097100, Potri.014G098300, Potri.014G098400, Potri.014G100300, Potri.014G104900, Potri.014G107100, Potri.014G107700, Potri.014G107900, Potri.014G108000, Potri.014G111400, Potri.014G112700, Potri.014G113300,
Potri.014G114800, Potri.014G114900, Potri.014G115600, Potri.014G116200, Potri.014G116400, Potri.014G117900, Potri.014G118500, Potri.014G120400, Potri.014G123700, Potri.014G129100, Potri.014G130600, Potri.014G131100, Potri.014G137600, Potri.014G149900, Potri.014G152200, Potri.014G158000, Potri.014G160900, Potri.014G161600, Potri.014G163200, Potri.014G166200, Potri.014G169400, Potri.014G171300, Potri.014G172200, Potri.014G172500, Potri.014G173200,
Potri.014G174800, Potri.014G174900, Potri.014G180100, Potri.014G185400, Potri.014G185500, Potri.014G186000, Potri.014G186200, Potri.014G186400, Potri.014G186900, Potri.014G192700, Potri.014G194300, Potri.014G196800, Potri.014G196900, Potri.015G001500, Potri.015G008700, Potri.015G010400, Potri.015G011900, Potri.015G012400, Potri.015G012700, Potri.015G012800, Potri.015G015300, Potri.015G016200, Potri.015G017100, Potri.015G018800, Potri.015G021200,
Potri.015G021600, Potri.015G023300, Potri.015G027900, Potri.015G032000, Potri.015G033200, Potri.015G034000, Potri.015G035800, Potri.015G038200, Potri.015G044500, Potri.015G045300, Potri.015G045600, Potri.015G046600, Potri.015G047000, Potri.015G048100, Potri.015G051500, Potri.015G056400, Potri.015G063400, Potri.015G064400, Potri.015G064700, Potri.015G069300, Potri.015G070800, Potri.015G071800, Potri.015G072900, Potri.015G073800, Potri.015G073900,
Potri.015G074200, Potri.015G075600, Potri.015G078300, Potri.015G083400, Potri.015G084800, Potri.015G086600, Potri.015G091900, Potri.015G097400, Potri.015G100400, Potri.015G101900, Potri.015G103300, Potri.015G106400, Potri.015G109500, Potri.015G121900, Potri.015G125000, Potri.015G131100, Potri.015G131200, Potri.015G140000, Potri.015G140900, Potri.015G146400, Potri.015G147300, Potri.016G004200, Potri.016G009400, Potri.016G012500, Potri.016G018700,
Potri.016G019400, Potri.016G019900, Potri.016G031400, Potri.016G037200, Potri.016G040700, Potri.016G042000, Potri.016G046000, Potri.016G046400, Potri.016G048200, Potri.016G049700, Potri.016G049900, Potri.016G050400, Potri.016G051000, Potri.016G051800, Potri.016G052400, Potri.016G053600, Potri.016G056700, Potri.016G056900, Potri.016G058100, Potri.016G061400, Potri.016G064300, Potri.016G066100, Potri.016G066300, Potri.016G066700, Potri.016G067200,
Potri.016G069800, Potri.016G071300, Potri.016G072400, Potri.016G072800, Potri.016G076200, Potri.016G076400, Potri.016G079800, Potri.016G079900, Potri.016G092900, Potri.016G097400, Potri.016G097900, Potri.016G099300, Potri.016G100100, Potri.016G101400, Potri.016G106900, Potri.016G108900, Potri.016G114700, Potri.016G115900, Potri.016G116100, Potri.016G119800, Potri.016G121600, Potri.016G125600, Potri.016G130600, Potri.016G132300, Potri.016G132400,
Potri.016G132600, Potri.016G135300, Potri.016G139500, Potri.017G000800, Potri.017G000900, Potri.017G007000, Potri.017G007600, Potri.017G007800, Potri.017G008300, Potri.017G018300, Potri.017G023900, Potri.017G024900, Potri.017G028800, Potri.017G034800, Potri.017G038000, Potri.017G038200, Potri.017G039200, Potri.017G043400, Potri.017G056300, Potri.017G057800, Potri.017G065600, Potri.017G067800, Potri.017G068700, Potri.017G069000, Potri.017G071000,
Potri.017G072300, Potri.017G074300, Potri.017G074800, Potri.017G078400, Potri.017G080300, Potri.017G080700, Potri.017G081800, Potri.017G087200, Potri.017G087400, Potri.017G087500, Potri.017G099400, Potri.017G101200, Potri.017G101800, Potri.017G103100, Potri.017G103800, Potri.017G106000, Potri.017G106100, Potri.017G108500, Potri.017G109100, Potri.017G111400, Potri.017G113400, Potri.017G115400, Potri.017G123200, Potri.017G131000, Potri.017G133600,
Potri.017G133700, Potri.017G134900, Potri.017G135500, Potri.017G135600, Potri.017G141700, Potri.017G143300, Potri.017G144200, Potri.017G146600, Potri.018G001000, Potri.018G002000, Potri.018G005800, Potri.018G006500, Potri.018G008800, Potri.018G013700, Potri.018G014100, Potri.018G017700, Potri.018G020400, Potri.018G021900, Potri.018G022300, Potri.018G025600, Potri.018G027800, Potri.018G031700, Potri.018G032100, Potri.018G032200, Potri.018G033100,
Potri.018G044200, Potri.018G044400, Potri.018G046700, Potri.018G058900, Potri.018G072900, Potri.018G075400, Potri.018G079800, Potri.018G081300, Potri.018G082500, Potri.018G082800, Potri.018G084600, Potri.018G086600, Potri.018G090100, Potri.018G091400, Potri.018G091700, Potri.018G097300, Potri.018G101600, Potri.018G102400, Potri.018G104800, Potri.018G107600, Potri.018G108000, Potri.018G113600, Potri.018G114600, Potri.018G116700, Potri.018G117600,
Potri.018G117700, Potri.018G118800, Potri.018G120800, Potri.018G121500, Potri.018G121600, Potri.018G121900, Potri.018G127500, Potri.018G127700, Potri.018G127800, Potri.018G131300, Potri.018G135700, Potri.018G137200, Potri.018G148900, Potri.018G149100, Potri.018G151900, Potri.018G152100, Potri.019G002400, Potri.019G004000, Potri.019G015100, Potri.019G020900, Potri.019G023700, Potri.019G029100, Potri.019G030100, Potri.019G030800, Potri.019G036900,
Potri.019G039000, Potri.019G039500, Potri.019G042300, Potri.019G044800, Potri.019G048200, Potri.019G049900, Potri.019G050800, Potri.019G055400, Potri.019G056000, Potri.019G061700, Potri.019G063700, Potri.019G068000, Potri.019G068100, Potri.019G070900, Potri.019G074900, Potri.019G078100, Potri.019G083800, Potri.019G086700, Potri.019G089700, Potri.019G100300, Potri.019G101600, Potri.019G106400, Potri.019G118700, Potri.019G127800, Potri.019G128400,
Potri.019G130400, Potri.T002400, Potri.T006100, Potri.T006600, Potri.T009300, Potri.T012100, Potri.T012400, Potri.T020800, Potri.T022000, Potri.T024900, Potri.T030500, Potri.T031800, Potri.T033200, Potri.T035400, Potri.T037500, Potri.T039900, Potri.T050800, Potri.T058000, Potri.T060600, Potri.T061000, Potri.T061400, Potri.T061500, Potri.T061700, Potri.T066800, Potri.T067300,
Potri.T073400, Potri.T074200, Potri.T074800, Potri.T076800, Potri.T077100, Potri.T079600, Potri.T081700, Potri.T082300, Potri.T083200, Potri.T083900, Potri.T084300, Potri.T087800, Potri.T091200, Potri.T093500, Potri.T103200, Potri.T104700, Potri.T106900, Potri.T109400, Potri.T109800, Potri.T110200, Potri.T111300, Potri.T116900, Potri.T118500, Potri.T122600, Potri.T124000,
Potri.T125600, Potri.T138900, Potri.T139600, Potri.T139800, Potri.T141100, Potri.T141400, Potri.T142000, Potri.T144600, Potri.T145200, Potri.T146200, Potri.T147200, Potri.T147800, Potri.T152200, Potri.T153400, Potri.T153900, Potri.T154400, Potri.T155300, Potri.T155800, Potri.T156500, Potri.T162600, Potri.T164800, Potri.T164900, Potri.T172300, Potri.T174700, Potri.T176200,
Potri.T182100
